Tetrahydrofolate biosynthesis in Thrips palmi

Class: Cofactor biosynthesis. Proteins placed by automatic annotation (unreviewed entries).

Sub-pathway: 5,6,7,8-tetrahydrofolate from 7,8-dihydrofolate
Step 1 of 1: dihydrofolate reductase (EC 1.5.1.3). Genes: LOC117644396 (A0A6P8ZLZ4)
  (6S)-5,6,7,8-tetrahydrofolate + NADP(+) = 7,8-dihydrofolate + NADPH + H(+) [RHEA:15009]
